Organism: Chlorocebus sabaeus
Source: Rat Genome Database Pathway Ontology annotations
Evidence codes: ISO sequence orthology

Genes annotated directly (4):
- ACE2 (angiotensin converting enzyme 2): ISO PMID:15638741
- AGT (angiotensinogen): ISO PMID:15951342
- MAS1 (MAS1 proto-oncogene, G protein-coupled receptor): ISO PMID:15951342; ISO PMID:16520407
- MME (membrane metalloendopeptidase): ISO PMID:10642323; ISO PMID:15638741

Pathway: angiotensin (1-7) signaling pathway
Angiotensin (1-7) is derived from angiotensin II through the action of angiotensin converting enzyme 2 (ACE2) or from angiotensin I through the action of neutral endopeptidase (NEP). Angiotensin (1-7) signaling appears to have a vasodilatory effect but the exact action of this peptide in humans remains to be established.
Identifier: PW:0000529
Parent terms: is a angiotensin signaling pathway
